Amino acid metabolism

Organism: Musa acuminata
Source: Plant Reactome R-MAC-2744343; GO: amino acid metabolic process (GO:0006520)

Inferred computationally, by protein orthology, from the curated rice pathway; names of forms and residue numbers follow that pathway's proteins.

Parent pathway: Metabolism and regulation
Sub-pathways:
- Citrulline-nitric oxide cycle
- Methionine salvage pathway
- S-adenosyl-L-methionine cycle
- S-methylmethionine cycle
- Amino acid biosynthesis
- Amino acid catabolism

Genes (sub-pathways included) (261): Ma00_g02300, Ma00_g03740, Ma00_g04030, Ma01_g06520, Ma01_g07800, Ma01_g09270, Ma01_g10790, Ma01_g14880, Ma01_g15810, Ma01_g16200, Ma01_g21430, Ma01_g22480, Ma01_g22760, Ma01_g23640, Ma02_g07330, Ma02_g08750, Ma02_g09900, Ma02_g09950, Ma02_g10500, Ma02_g11180, Ma02_g14030, Ma02_g14050, Ma02_g16100, Ma02_g20180, Ma02_g22820, Ma02_g22830, Ma02_g22920, Ma02_g24010, Ma03_g01840, Ma03_g03050, Ma03_g04130, Ma03_g04640, Ma03_g06120, Ma03_g07370, Ma03_g08390, Ma03_g08980, Ma03_g09880, Ma03_g11800, Ma03_g12530, Ma03_g14030, Ma03_g16060, Ma03_g16070, Ma03_g16620, Ma03_g19480, Ma03_g19820, Ma03_g20800, Ma03_g21630, Ma03_g25050, Ma03_g25350, Ma03_g27050, Ma03_g27810, Ma03_g29260, Ma03_g32130, Ma03_g33260, Ma03_g33290, Ma03_g33530, Ma04_g00680, Ma04_g01040, Ma04_g01260, Ma04_g05510, Ma04_g07100, Ma04_g07840, Ma04_g08160, Ma04_g15800, Ma04_g18620, Ma04_g19810, Ma04_g21200, Ma04_g22360, Ma04_g23670, Ma04_g24230, Ma04_g25350, Ma04_g25530, Ma04_g26040, Ma04_g28070, Ma04_g28920, Ma04_g29240, Ma04_g30950, Ma04_g31490, Ma04_g33580, Ma04_g34720, Ma04_g35430, Ma04_g35640, Ma04_g36910, Ma04_g37400, Ma04_g39180, Ma05_g00210, Ma05_g00320, Ma05_g01700, Ma05_g02670, Ma05_g03170, Ma05_g05010, Ma05_g07150, Ma05_g08330, Ma05_g08580, Ma05_g14390, Ma05_g15040, Ma05_g15910, Ma05_g17890, Ma05_g20660, Ma05_g21470, Ma05_g22240, Ma05_g23060, Ma05_g23390, Ma05_g26000, Ma05_g26570, Ma05_g27700, Ma05_g28420, Ma05_g29200, Ma05_g30490, Ma06_g01470, Ma06_g05530, Ma06_g07590, Ma06_g08140, Ma06_g10360, Ma06_g10580, Ma06_g14450, Ma06_g16160, Ma06_g17080, Ma06_g17860, Ma06_g18100, Ma06_g19130, Ma06_g19900, Ma06_g20790, Ma06_g21190, Ma06_g21320, Ma06_g22260, Ma06_g23570, Ma06_g24910, Ma06_g26610, Ma06_g26650, Ma06_g26670, Ma06_g29850, Ma06_g30540, Ma06_g30890, Ma06_g31330, Ma06_g31540, Ma06_g31970, Ma06_g32430, Ma06_g35490, Ma07_g01550, Ma07_g02100, Ma07_g02330, Ma07_g02390, Ma07_g03670, Ma07_g05350, Ma07_g07850, Ma07_g11430, Ma07_g12140, Ma07_g12540, Ma07_g14330, Ma07_g16900, Ma07_g19200, Ma07_g20920, Ma07_g22930, Ma07_g24670, Ma07_g25890, Ma07_g25920, Ma07_g26650, Ma07_g26860, Ma08_g00100, Ma08_g00550, Ma08_g02290, Ma08_g03130, Ma08_g03220, Ma08_g03870, Ma08_g04450, Ma08_g04930, Ma08_g06060, Ma08_g08840, Ma08_g09080, Ma08_g09270, Ma08_g11500, Ma08_g11820, Ma08_g16380, Ma08_g19150, Ma08_g19880, Ma08_g19930, Ma08_g20390, Ma08_g20520, Ma08_g20630, Ma08_g21270, Ma08_g21910, Ma08_g23510, Ma08_g23660, Ma08_g24330, Ma08_g27230, Ma08_g28170, Ma08_g28590, Ma08_g29590, Ma08_g29610, Ma08_g29910, Ma08_g33830, Ma09_g01140, Ma09_g01600, Ma09_g02110, Ma09_g02360, Ma09_g04400, Ma09_g07280, Ma09_g07380, Ma09_g08110, Ma09_g10300, Ma09_g10740, Ma09_g12930, Ma09_g13000, Ma09_g14800, Ma09_g15520, Ma09_g16600, Ma09_g19150, Ma09_g21440, Ma09_g25750, Ma09_g25910, Ma09_g26210, Ma09_g26720, Ma09_g28180, Ma09_g31030, Ma09_g31220, Ma10_g02490, Ma10_g05880, Ma10_g06290, Ma10_g07110, Ma10_g08400, Ma10_g09700, Ma10_g10950, Ma10_g11000, Ma10_g11980, Ma10_g13460, Ma10_g13680, Ma10_g14880, Ma10_g16360, Ma10_g18120, Ma10_g23080, Ma10_g24640, Ma10_g26650, Ma10_g27510, Ma10_g28570, Ma10_g28800, Ma10_g30330, Ma11_g00030, Ma11_g00450, Ma11_g01080, Ma11_g02960, Ma11_g04440, Ma11_g06430, Ma11_g07250, Ma11_g08300, Ma11_g09720, Ma11_g11990, Ma11_g13600, Ma11_g14450, Ma11_g14880, Ma11_g15280, Ma11_g16210, Ma11_g17540, Ma11_g18600, Ma11_g18670, Ma11_g19610, Ma11_g19620, Ma11_g20250, Ma11_g21220, Ma11_g23060, Ma11_g23090